Colanic Acid Building Blocks Biosynthesis (SMP0448365)

Organism: Desulfovibrio piger ATCC 29098
Category: Metabolite Pathway / Metabolic
Propagated by homology from SMP0000967

Summary
The colonic acid building blocks biosynthesis starts with a Beta-D-Glucose undergoing a transport reaction mediated by a glucose PTS permease. The permease phosphorylates the Beta-D-Glucose, producing a Beta-D-Glucose 6-phosphate. This compound can either change to an Alpha-D-Glucose 6-phosphate spontaneously or into a fructose 6-phosphate through a glucose-6-phosphate isomerase. The latter compound can also be present in E.coli through the interaction of D-fructose and a mannose PTS permease which phosphorylate the D-fructose. Fructose 6-phosphate interacts in a reversible reaction with mannose-6-phosphate isomerase in order to produce a Alpha-D-mannose 6-phosphate. This compound can also be present in E.coli through the interaction of Alpha-D-mannose and a mannose PTS permease which phosphorylates the alpha-D-mannose. Alpha-D-mannose 6-phosphate interacts in a reversible reaction with a phosphomannomutase to produce a alpha-D-mannose 1-phosphate. This compound in turn with a hydrogen ion and gtp undergoes a reaction with a mannose-1-phosphate guanylyltransferase, releasing a pyrophosphate and producing a guanosine diphosphate mannose. Guanosine diphosphate mannose interacts with gdp-mannose 4,6-dehydratase releasing a water, and gdp-4-dehydro-6-deoxy-D-mannose. This compound in turn with hydrogen ion and NADPH interact with GDP-L-fucose synthase releasing NADP and producing a GDP-L-fucose. The Alpha-D-Glucose 6-phosphate interacts in a reversible reaction with phosphoglucomutase-1 to produce a alpha-D-glucose 1-phosphate. This in turn with UTP and hydrogen ion interact with UTP--glucose-1-phosphate uridyleltransferase releasing a pyrophosphate and UDP-glucose. UDP-glucose can either interact with galactose-1-phosphate uridylyltransferase to produce a UDP-galactose or in turn with NAD and water interact with UDP-glucose 6-dehydrogenase releasing a NADH and a hydrogen ion and producing a UDP-glucuronate. GDP-L-fucose, UDP-glucose, UDP-galactose and UDP-glucuronate are sugars that need to be activated in the form of nucleotide sugar prior to their assembly into colanic acid, also known as M antigen. Colanic acid is an extracellular polysaccharide which has been linked to a cluster of 19 genes(wca).

Reactions among these elements
1. α-D-glucose-1-phosphate + Uridine triphosphate + Hydrogen Ion => Pyrophosphate + Uridine diphosphate glucose; catalysed by UTP--glucose-1-phosphate uridylyltransferase
2. Uridine diphosphate glucose + 2 NAD + Water => Uridine diphosphate glucuronic acid + 2 NADH; catalysed by UDP-glucose 6-dehydrogenase
3. α-D-Mannose 6-phosphate <=> α-D-Mannose 1-phosphate; catalysed by phosphomannomutase
4. α-D-Mannose 1-phosphate + Guanosine triphosphate + Hydrogen Ion => Guanosine diphosphate mannose + Pyrophosphate; catalysed by mannose-1-phosphate guanylyltransferase
5. β-D-Glucose 6-phosphate <=> Glucose 6-phosphate; catalysed by Glucose-6-phosphate isomerase, glucose-6-phosphate isomerase
6. β-D-Glucose 6-phosphate <=> Fructose 6-phosphate; catalysed by Glucose-6-phosphate isomerase
7. Fructose 6-phosphate <=> Glucose 6-phosphate; catalysed by Glucose-6-phosphate isomerase

Proteins
Phosphomannomutase; Mannose-1-phosphate guanylyltransferase; UTP--glucose-1-phosphate uridylyltransferase; UDP-glucose 6-dehydrogenase; Glucose-6-phosphate isomerase; Uncharacterized protein; Pgi

Genes in the diagram
DESPIG_03112, DESPIG_00084, DESPIG_02442, DESPIG_01242, galU, DESPIG_02733, DESPIG_01359, pgi, DESPIG_00848, DESPIG_02184, DESPIG_01579, DESPIG_01580, DESPIG_00595, DESPIG_00594, DESPIG_02345, DESPIG_02287

Compounds and other labels in the diagram
4Fe-4S; D-Fructose; Fructose 6-phosphate; GDP-4-Dehydro-6-deoxy-D-mannose; GDP-L-fucose; Glucose 6-phosphate; Guanosine diphosphate mannose; Guanosine triphosphate; Hydrogen Ion; NAD; NADH; NADP; NADPH; Protein; Pyrophosphate; Uridine diphosphategalactose; Uridine diphosphate glucose; Uridine diphosphate glucuronic acid; Uridine triphosphate; Water; α-D-glucose-1-phosphate; α-D-mannose; α-D-mannose 1-phosphate; α-D-Mannose 6-phosphate; β-D-Glucose; β-D-Glucose 6-phosphate